# Coenzyme metabolism > prenylquinone biosynthesis > ubiquinone biosynthesis > hydroxylase (COQ6)

Organism: Physcomitrium patens
Source: MapMan bin assignment (MapMan store resource 542)

Genes assigned to this bin (1):
- pp3c26_12110v3.1

Identifier: 7.8.3.4
Parent bin: Coenzyme metabolism > prenylquinone biosynthesis > ubiquinone biosynthesis
